# Phenylalanine, tyrosine and tryptophan biosynthesis - Enterobacter pasteurii
KEGG pathway ept00400
Organism: Enterobacter pasteurii (Prokaryotes > Bacteria > Enterobacteria > Enterobacter)
Genes are placed on KEGG's reference pathway by orthology. The organism may not use every step.
Class: Metabolism > Amino acid metabolism

Shikimate pathway, phosphoenolpyruvate + erythrose-4P => chorismate (module M00022, complete in this genome)
1. Phosphoenolpyruvate + D-Erythrose 4-phosphate => 2-Dehydro-3-deoxy-D-arabino-heptonate 7-phosphate. Phosphoenolpyruvate + D-Erythrose 4-phosphate + H2O <=> 2-Dehydro-3-deoxy-D-arabino-heptonate 7-phosphate + Orthophosphate (R01826, EC 2.5.1.54). Catalysed by 3-deoxy-7-phosphoheptulonate synthase: aroH (HWQ17_03490), aroG (HWQ17_06105), aroF (HWQ17_19095).
2. 2-Dehydro-3-deoxy-D-arabino-heptonate 7-phosphate => 3-Dehydroquinate. 2-Dehydro-3-deoxy-D-arabino-heptonate 7-phosphate <=> 3-Dehydroquinate + Orthophosphate (R03083, EC 4.2.3.4). Catalysed by 3-dehydroquinate synthase: aroB (HWQ17_15090).
3. 3-Dehydroquinate <=> 3-Dehydroshikimate. 3-Dehydroquinate <=> 3-Dehydroshikimate + H2O (R03084, EC 4.2.1.10). Catalysed by 3-dehydroquinate dehydratase II: aroQ (HWQ17_15730).
4. 3-Dehydroshikimate <=> Shikimate. Shikimate + NADP+ <=> 3-Dehydroshikimate + NADPH + H+ (R02413, EC 1.1.1.25). Catalysed by shikimate dehydrogenase: aroE (HWQ17_15535).
5. Shikimate => Shikimate 3-phosphate. ATP + Shikimate <=> ADP + Shikimate 3-phosphate (R02412, EC 2.7.1.71). Catalysed by shikimate kinase: aroL (HWQ17_07850), aroK (HWQ17_15085).
6. Shikimate 3-phosphate <=> 5-O-(1-Carboxyvinyl)-3-phosphoshikimate. Phosphoenolpyruvate + Shikimate 3-phosphate <=> Orthophosphate + 5-O-(1-Carboxyvinyl)-3-phosphoshikimate (R03460, EC 2.5.1.19). Catalysed by 3-phosphoshikimate 1-carboxyvinyltransferase: aroA (HWQ17_05120).
7. 5-O-(1-Carboxyvinyl)-3-phosphoshikimate => Chorismate. 5-O-(1-Carboxyvinyl)-3-phosphoshikimate <=> Chorismate + Orthophosphate (R01714, EC 4.2.3.5). Catalysed by chorismate synthase: aroC (HWQ17_20160).

Tryptophan biosynthesis, chorismate => tryptophan (module M00023, complete in this genome)
1. Chorismate => Anthranilate. Chorismate + Ammonia <=> Anthranilate + Pyruvate + H2O (R00985, EC 4.1.3.27). Catalysed by anthranilate synthase component I: HWQ17_00620; anthranilate synthase/phosphoribosyltransferase: trpD (HWQ17_00615). Alternatively: Chorismate + L-Glutamine <=> Anthranilate + Pyruvate + L-Glutamate (R00986, EC 4.1.3.27). Catalysed by anthranilate synthase component I: HWQ17_00620; anthranilate synthase/phosphoribosyltransferase: trpD.
2. Anthranilate <=> N-(5-Phospho-D-ribosyl)anthranilate. N-(5-Phospho-D-ribosyl)anthranilate + Diphosphate <=> Anthranilate + 5-Phospho-alpha-D-ribose 1-diphosphate (R01073, EC 2.4.2.18). Catalysed by anthranilate synthase/phosphoribosyltransferase: trpD.
3. N-(5-Phospho-D-ribosyl)anthranilate <=> 1-(2-Carboxyphenylamino)-1-deoxy-D-ribulose 5-phosphate (R03509, EC 5.3.1.24). Catalysed by indole-3-glycerol phosphate synthase / phosphoribosylanthranilate isomerase: trpCF (HWQ17_00610).
4. 1-(2-Carboxyphenylamino)-1-deoxy-D-ribulose 5-phosphate <=> Indoleglycerol phosphate. 1-(2-Carboxyphenylamino)-1-deoxy-D-ribulose 5-phosphate <=> Indoleglycerol phosphate + CO2 + H2O (R03508, EC 4.1.1.48). Catalysed by indole-3-glycerol phosphate synthase / phosphoribosylanthranilate isomerase: trpCF.
5. Indoleglycerol phosphate <=> L-Tryptophan. L-Serine + Indoleglycerol phosphate <=> L-Tryptophan + D-Glyceraldehyde 3-phosphate + H2O (R02722, EC 4.2.1.20). Catalysed by tryptophan synthase alpha chain: trpA (HWQ17_00600); tryptophan synthase beta chain: trpB (HWQ17_00605).

Phenylalanine biosynthesis, chorismate => phenylpyruvate => phenylalanine (module M00024, complete in this genome)
1. Chorismate <=> Prephenate (R01715, EC 5.4.99.5). Catalysed by chorismate mutase / prephenate dehydratase: pheA (HWQ17_19110); chorismate mutase / prephenate dehydrogenase: tyrA (HWQ17_19100).
2. Prephenate => Phenylpyruvate. Prephenate <=> Phenylpyruvate + H2O + CO2 (R01373, EC 4.2.1.51). Catalysed by chorismate mutase / prephenate dehydratase: pheA.
3. Phenylpyruvate <=> L-Phenylalanine. L-Phenylalanine + 2-Oxoglutarate <=> Phenylpyruvate + L-Glutamate (R00694, EC 2.6.1.1, 2.6.1.57, 2.6.1.9). Catalysed by aspartate aminotransferase: HWQ17_05025; histidinol-phosphate aminotransferase: hisC (HWQ17_21395); aromatic-amino-acid transaminase: tyrB (HWQ17_11510).

Tyrosine biosynthesis, chorismate => HPP => tyrosine (module M00025, complete in this genome)
1. Chorismate <=> Prephenate. Reaction R01715 (pheA, tyrA), as in step 1 of module M00024.
2. Prephenate <=> 3-(4-Hydroxyphenyl)pyruvate. Prephenate + NAD+ <=> 3-(4-Hydroxyphenyl)pyruvate + CO2 + NADH + H+ (R01728, EC 1.3.1.12). Catalysed by chorismate mutase / prephenate dehydrogenase: tyrA.
3. 3-(4-Hydroxyphenyl)pyruvate <=> L-Tyrosine. L-Tyrosine + 2-Oxoglutarate <=> 3-(4-Hydroxyphenyl)pyruvate + L-Glutamate (R00734, EC 2.6.1.1, 2.6.1.57, 2.6.1.9). Catalysed by aspartate aminotransferase: HWQ17_05025; histidinol-phosphate aminotransferase: hisC; aromatic-amino-acid transaminase: tyrB.

Further reactions
  Prephenate => L-Arogenate. Oxaloacetate + L-Arogenate <=> L-Aspartate + Prephenate (R01731, EC 2.6.1.57). Catalysed by aromatic-amino-acid transaminase: tyrB.
  L-Arogenate => L-Phenylalanine. L-Arogenate <=> L-Phenylalanine + H2O + CO2 (R00691, EC 4.2.1.51). Catalysed by chorismate mutase / prephenate dehydratase: pheA.
  Shikimate <=> 3-Dehydroshikimate. Shikimate + PQQ <=> 3-Dehydroshikimate + PQQH2 (R02415, EC 1.1.5.8). Catalysed by quinate dehydrogenase (quinone): HWQ17_02860.
  Indoleglycerol phosphate <=> Indole. Indoleglycerol phosphate <=> Indole + D-Glyceraldehyde 3-phosphate (R02340, EC 4.2.1.20). Catalysed by tryptophan synthase alpha chain: trpA; tryptophan synthase beta chain: trpB.
  Indole => L-Tryptophan. L-Serine + Indole <=> L-Tryptophan + H2O (R00674, EC 4.2.1.20). Catalysed by tryptophan synthase alpha chain: trpA; tryptophan synthase beta chain: trpB.
  Quinate <=> 3-Dehydroquinate. Quinate + PQQ <=> PQQH2 + 3-Dehydroquinate (R01873, EC 1.1.5.8). Catalysed by quinate dehydrogenase (quinone): HWQ17_02860.

Modules complete in this genome
  Shikimate pathway, phosphoenolpyruvate + erythrose-4P => chorismate (M00022)
  Tryptophan biosynthesis, chorismate => tryptophan (M00023)
  Phenylalanine biosynthesis, chorismate => phenylpyruvate => phenylalanine (M00024)
  Tyrosine biosynthesis, chorismate => HPP => tyrosine (M00025)
